Pectin degradation in Nocardiopsis sinuspersici

Class: Glycan metabolism. Proteins placed by automatic annotation (unreviewed entries).

Sub-pathway: 2-dehydro-3-deoxy-D-gluconate from pectin
Step 1 of 5: pectinesterase (EC 3.1.1.11). Genes: NOSIN_05840 (A0A1V3BXW6)
  [(1->4)-alpha-D-galacturonosyl methyl ester](n) + n H2O = [(1->4)-alpha-D-galacturonosyl](n) + n methanol + n H(+) [RHEA:22380]
